1,2-propanediol degradation in Pararhodobacter oceanensis

Class: Polyol metabolism. Proteins placed by automatic annotation (unreviewed entries).

Member: acetate kinase (EC 2.7.2.1). Genes: ackA (DDE20_15810, A0A2T8HQQ0)
  acetate + ATP = acetyl phosphate + ADP [RHEA:11352]
